L-arginine biosynthesis in Micrococcus terreus

Class: Amino-acid biosynthesis. Proteins placed by automatic annotation (unreviewed entries).

Sub-pathway: N(2)-acetyl-L-ornithine from L-glutamate
Step 1 of 4: amino-acid N-acetyltransferase (EC 2.3.1.1); glutamate N-acetyltransferase (EC 2.3.1.35). Genes: argJ (SAMN04487966_101462, A0A1I7MFA8)
  L-glutamate + acetyl-CoA = N-acetyl-L-glutamate + CoA + H(+) [RHEA:24292]
  N(2)-acetyl-L-ornithine + L-glutamate = N-acetyl-L-glutamate + L-ornithine [RHEA:15349]
Step 2 of 4: acetylglutamate kinase (EC 2.7.2.8). Genes: argB (SAMN04487966_101463, A0A1I7MF87)
  N-acetyl-L-glutamate + ATP = N-acetyl-L-glutamyl 5-phosphate + ADP [RHEA:14629]
Step 3 of 4: N-acetyl-gamma-glutamyl-phosphate reductase (EC 1.2.1.38). Genes: argC (SAMN04487966_101461, A0A1I7MFA6)
  N-acetyl-L-glutamate 5-semialdehyde + phosphate + NADP(+) = N-acetyl-L-glutamyl 5-phosphate + NADPH + H(+) [RHEA:21588]

Sub-pathway: carbamoyl phosphate from bicarbonate
Step 1 of 1: carbamoyl-phosphate synthase (glutamine-hydrolyzing) (EC 6.3.5.5). Genes: carA (SAMN04487966_10469, A0A1I7MKH9)
  hydrogencarbonate + L-glutamine + 2 ATP + H2O = carbamoyl phosphate + L-glutamate + 2 ADP + phosphate + 2 H(+) [RHEA:18633]
  L-glutamine + H2O = L-glutamate + NH4(+) [RHEA:15889]
Step 1 of 1: carbamoyl-phosphate synthase (glutamine-hydrolyzing) (EC 6.3.5.5); carbamoyl-phosphate synthase (ammonia) (EC 6.3.4.16). Genes: carB (SAMN04487966_10468, A0A1I7MKA1)
  hydrogencarbonate + L-glutamine + 2 ATP + H2O = carbamoyl phosphate + L-glutamate + 2 ADP + phosphate + 2 H(+) [RHEA:18633]
  hydrogencarbonate + NH4(+) + 2 ATP = carbamoyl phosphate + 2 ADP + phosphate + 2 H(+) [RHEA:18029]

Sub-pathway: L-arginine from L-ornithine and carbamoyl phosphate
Step 2 of 3: argininosuccinate synthase (EC 6.3.4.5). Genes: argG (SAMN04487966_101470, A0A1I7MF97)
  L-citrulline + L-aspartate + ATP = 2-(N(omega)-L-arginino)succinate + AMP + diphosphate + H(+) [RHEA:10932]
Step 3 of 3: argininosuccinate lyase (EC 4.3.2.1). Genes: argH (SAMN04487966_101471, A0A1I7MF91)
  2-(N(omega)-L-arginino)succinate = fumarate + L-arginine [RHEA:24020]

Not placed at a step:
Other members. Genes: argR (SAMN04487966_101466, A0A1I7MFA0)
